Arginine and proline metabolism - Atlantibacter subterraneus
KEGG pathway asub00330
Organism: Atlantibacter subterraneus (Prokaryotes > Bacteria > Enterobacteria > Atlantibacter)
Genes are placed on KEGG's reference pathway by orthology. The organism may not use every step.
Class: Metabolism > Amino acid metabolism

Arginine succinyltransferase pathway, arginine => glutamate (module M00879, complete in this genome)
1) L-Arginine => N2-Succinyl-L-arginine. Succinyl-CoA + L-Arginine <=> CoA + N2-Succinyl-L-arginine (R00832, EC 2.3.1.109). Catalysed by arginine N-succinyltransferase: astA (NLZ15_12235).
2) N2-Succinyl-L-arginine => N2-Succinyl-L-ornithine. N2-Succinyl-L-arginine + 2 H2O <=> N2-Succinyl-L-ornithine + CO2 + 2 Ammonia (R04189, EC 3.5.3.23). Catalysed by succinylarginine dihydrolase: astB (NLZ15_12225).
3) N2-Succinyl-L-ornithine => N-Succinyl-L-glutamate 5-semialdehyde. N2-Succinyl-L-ornithine + 2-Oxoglutarate <=> N-Succinyl-L-glutamate 5-semialdehyde + L-Glutamate (R04217, EC 2.6.1.81). Catalysed by succinylornithine aminotransferase: NLZ15_12240.
4) N-Succinyl-L-glutamate 5-semialdehyde => N-Succinyl-L-glutamate. N-Succinyl-L-glutamate 5-semialdehyde + NAD+ + H2O <=> N-Succinyl-L-glutamate + NADH + H+ (R05049, EC 1.2.1.71). Catalysed by succinylglutamic semialdehyde dehydrogenase: astD (NLZ15_12230).
5) N-Succinyl-L-glutamate => L-Glutamate. N-Succinyl-L-glutamate + H2O <=> L-Glutamate + Succinate (R00411, EC 3.5.1.96). Catalysed by succinylglutamate desuccinylase: astE (NLZ15_12220).

Polyamine biosynthesis, arginine => agmatine => putrescine => spermidine (module M00133, complete in this genome)
1) L-Arginine => Agmatine. L-Arginine <=> Agmatine + CO2 (R00566, EC 4.1.1.19). Catalysed by arginine decarboxylase: speA (NLZ15_03570).
2) Agmatine => Putrescine. Agmatine + H2O <=> Putrescine + Urea (R01157, EC 3.5.3.11). Catalysed by agmatinase: speB (NLZ15_03575).
3) New starting compound: S-Adenosyl-L-methionine => S-Adenosylmethioninamine. S-Adenosyl-L-methionine + H+ <=> S-Adenosylmethioninamine + CO2 (R00178, EC 4.1.1.50). Catalysed by S-adenosylmethionine decarboxylase: speD (NLZ15_18185).
4) S-Adenosylmethioninamine + Putrescine => Spermidine. S-Adenosylmethioninamine + Putrescine <=> 5'-Methylthioadenosine + Spermidine (R01920, EC 2.5.1.16). Catalysed by spermidine synthase: speE (NLZ15_18180).

Proline biosynthesis, glutamate => proline (module M00015, complete in this genome)
1) L-Glutamate => L-Glutamyl 5-phosphate. ATP + L-Glutamate <=> ADP + L-Glutamyl 5-phosphate (R00239, EC 2.7.2.11). Catalysed by glutamate 5-kinase: proB (NLZ15_17640).
2) L-Glutamyl 5-phosphate => L-Glutamate 5-semialdehyde. L-Glutamate 5-semialdehyde + Orthophosphate + NADP+ <=> L-Glutamyl 5-phosphate + NADPH + H+ (R03313, EC 1.2.1.41). Catalysed by glutamate-5-semialdehyde dehydrogenase: proA (NLZ15_17635).
3) L-Glutamate 5-semialdehyde <=> (S)-1-Pyrroline-5-carboxylate. L-Glutamate 5-semialdehyde <=> (S)-1-Pyrroline-5-carboxylate + H2O (R03314). Non-enzymatic.
4) (S)-1-Pyrroline-5-carboxylate <=> L-Proline. L-Proline + NADP+ <=> (S)-1-Pyrroline-5-carboxylate + NADPH + H+ (R01251, EC 1.5.1.2). Catalysed by pyrroline-5-carboxylate reductase: proC (NLZ15_16840).

Proline degradation, proline => glutamate (module M00970, complete in this genome)
1) L-Proline => (S)-1-Pyrroline-5-carboxylate. L-Proline + Quinone <=> (S)-1-Pyrroline-5-carboxylate + Hydroquinone (R01253, EC 1.5.5.2). Catalysed by RHH-type transcriptional regulator, proline utilization regulon repressor / proline dehydrogenase / delta 1-pyrroline-5-carboxylate dehydrogenase: putA (NLZ15_08375).
2) (S)-1-Pyrroline-5-carboxylate <=> L-Glutamate 5-semialdehyde. L-Glutamate 5-semialdehyde <=> (S)-1-Pyrroline-5-carboxylate + H2O (R03314). Non-enzymatic.
3) L-Glutamate 5-semialdehyde => L-Glutamate. L-Glutamate 5-semialdehyde + NADP+ + H2O <=> L-Glutamate + NADPH + H+ (R13148, EC 1.2.1.88). Catalysed by RHH-type transcriptional regulator, proline utilization regulon repressor / proline dehydrogenase / delta 1-pyrroline-5-carboxylate dehydrogenase: putA.

Further reactions
  (S)-1-Pyrroline-5-carboxylate <=> L-Proline. L-Proline + NAD+ <=> (S)-1-Pyrroline-5-carboxylate + NADH + H+ (R01248, EC 1.5.1.2). Catalysed by pyrroline-5-carboxylate reductase: proC.
  L-Ornithine => Putrescine. L-Ornithine <=> Putrescine + CO2 (R00670, EC 4.1.1.17). Catalysed by ornithine decarboxylase: speF (NLZ15_07070), NLZ15_18350.
  4-Guanidinobutanamide => 4-Guanidinobutanoate. 4-Guanidinobutanamide + H2O <=> 4-Guanidinobutanoate + Ammonia (R03180, EC 3.5.1.4). Catalysed by amidase: NLZ15_04740.
  4-Aminobutyraldehyde => 4-Aminobutanoate. 4-Aminobutyraldehyde + NAD+ + H2O <=> 4-Aminobutanoate + NADH + H+ (R02549, EC 1.2.1.19). Catalysed by aminobutyraldehyde dehydrogenase: patD (NLZ15_10315).
  Putrescine => N-Acetylputrescine. Acetyl-CoA + Putrescine <=> CoA + N-Acetylputrescine (R01154, EC 2.3.1.57). Catalysed by diamine N-acetyltransferase: speG (NLZ15_10755).
  Putrescine => 4-Aminobutyraldehyde. Putrescine + 2-Oxoglutarate <=> 4-Aminobutyraldehyde + L-Glutamate (R01155, EC 2.6.1.82). Catalysed by putrescine aminotransferase: ygjG (NLZ15_19035).
  Spermidine => 4-Aminobutyraldehyde. Spermidine + Oxygen + H2O <=> 1,3-Diaminopropane + 4-Aminobutyraldehyde + Hydrogen peroxide (R01914, EC 1.5.99.6). Catalysed by spermidine dehydrogenase: NLZ15_10725.
  Spermidine => 4-Aminobutyraldehyde. Spermidine + Acceptor + H2O <=> 1,3-Diaminopropane + 4-Aminobutyraldehyde + Reduced acceptor (R01915, EC 1.5.99.6). Catalysed by spermidine dehydrogenase: NLZ15_10725.
  Creatinine <=> Creatine. Creatinine + H2O <=> Creatine (R01884, EC 3.5.2.10). Catalysed by creatinine amidohydrolase: NLZ15_10945.
  Creatinine => N-Methylhydantoin. Creatinine + H2O <=> N-Methylhydantoin + Ammonia (R02922, EC 3.5.4.21). Catalysed by cytosine/creatinine deaminase: NLZ15_01685.
  L-Glutamate 5-semialdehyde => L-Glutamate. L-Glutamate 5-semialdehyde + NAD+ + H2O <=> L-Glutamate + NADH + H+ (R00245, EC 1.2.1.88). Catalysed by RHH-type transcriptional regulator, proline utilization regulon repressor / proline dehydrogenase / delta 1-pyrroline-5-carboxylate dehydrogenase: putA.
  (S)-1-Pyrroline-5-carboxylate => L-Glutamate. (S)-1-Pyrroline-5-carboxylate + NAD+ + 2 H2O <=> L-Glutamate + NADH + H+ (R00707, EC 1.2.1.88). Catalysed by RHH-type transcriptional regulator, proline utilization regulon repressor / proline dehydrogenase / delta 1-pyrroline-5-carboxylate dehydrogenase: putA.
  L-1-Pyrroline-3-hydroxy-5-carboxylate => Hydroxyproline. Hydroxyproline + NAD+ <=> L-1-Pyrroline-3-hydroxy-5-carboxylate + NADH + H+ (R03291, EC 1.5.1.2). Catalysed by pyrroline-5-carboxylate reductase: proC.
  L-1-Pyrroline-3-hydroxy-5-carboxylate => Hydroxyproline. Hydroxyproline + NADP+ <=> L-1-Pyrroline-3-hydroxy-5-carboxylate + NADPH + H+ (R03293, EC 1.5.1.2). Catalysed by pyrroline-5-carboxylate reductase: proC.
  L-4-Hydroxyglutamate semialdehyde => L-erythro-4-Hydroxyglutamate. L-erythro-4-Hydroxyglutamate + NADH + H+ <=> L-4-Hydroxyglutamate semialdehyde + NAD+ + H2O (R05051, EC 1.2.1.88). Catalysed by RHH-type transcriptional regulator, proline utilization regulon repressor / proline dehydrogenase / delta 1-pyrroline-5-carboxylate dehydrogenase: putA.
  L-erythro-4-Hydroxyglutamate => (4R)-4-Hydroxy-2-oxoglutarate. L-erythro-4-Hydroxyglutamate + 2-Oxoglutarate <=> (4R)-4-Hydroxy-2-oxoglutarate + L-Glutamate (R05052, EC 2.6.1.1). Catalysed by aspartate aminotransferase: aspC (NLZ15_13745).
  L-1-Pyrroline-3-hydroxy-5-carboxylate => L-erythro-4-Hydroxyglutamate. L-1-Pyrroline-3-hydroxy-5-carboxylate + NAD+ + 2 H2O <=> L-erythro-4-Hydroxyglutamate + NADH + H+ (R04444, EC 1.2.1.88). Catalysed by RHH-type transcriptional regulator, proline utilization regulon repressor / proline dehydrogenase / delta 1-pyrroline-5-carboxylate dehydrogenase: putA.
  L-1-Pyrroline-3-hydroxy-5-carboxylate => L-erythro-4-Hydroxyglutamate. L-1-Pyrroline-3-hydroxy-5-carboxylate + NADP+ + 2 H2O <=> L-erythro-4-Hydroxyglutamate + NADPH + H+ (R04445, EC 1.2.1.88). Catalysed by RHH-type transcriptional regulator, proline utilization regulon repressor / proline dehydrogenase / delta 1-pyrroline-5-carboxylate dehydrogenase: putA.

Modules complete in this genome
  Polyamine biosynthesis, arginine => agmatine => putrescine => spermidine (M00133)
  Proline biosynthesis, glutamate => proline (M00015)
  Arginine succinyltransferase pathway, arginine => glutamate (M00879)
  Proline degradation, proline => glutamate (M00970)
